GDP-L-fucose biosynthesis I (from GDP-D-mannose)

Organism: Helianthus annuus
Source: SunflowerCyc enzyme list, placed on PMN pathways by enzyme name (computationally predicted pathway/genome database)

Identifier: PWY-66
Synonyms: GDP-L-fucose biosynthesis I (de novo synthesis)
Pathway class: GDP-sugar Biosynthesis
Linked pathways: GDP-α-D-mannose -> GDP-mannose biosynthesis; GDP-α-D-mannose -> GDP-mannose biosynthesis
Evidence in the reference record: experimental

Summary (from the reference record of this pathway):
General Information: L-Fucose is an important monosaccharide found in a diverse array of organisms. It is a carbohydrate component of bacterial lipopolysaccharides, mammalian and plant glycoproteins (such as the human antigenic glycoproteins or glycolipids of erythrocyte membranes) and various plant cell wall polysaccharides. It is found in xyloglucans and rhamnogalacturonans I and II. Fucosylation is performed by fucosyltransferases which require the activated form GDP-L-fucose (GDP-Fuc) as the donor substrate. The formation of UDP-Fuc occurs via two routes: a) a de novo synthesis route from GDP-D-mannose (this pathway), and b) a salvage pathway leading to the formation of UDP-Fuc from free L-fucose (GDP-L-fucose biosynthesis II (from L-fucose)). Key Notes on the Enzymes: The de novo synthesis of GDP-Fuc from GDP-D-mannose (GDP-Man) comprises three catalytic steps, a 4,6-dehydration, a 3,5-epimerization, and a 4-reduction. The first reaction step is catalyzed by GDP-D-mannose-4,6-dehydratase which involved the formation of the intermediate GDP-4-keto-6-deoxy-D-mannose. In Arabidopsis, the MUR1 encodes a protein which was shown to possess this catalytic activity. In Arabidopsis, E.coli and humans, the second and third reactions steps have been shown to be catalyzed by a single bifunctional polypeptide: GDP-4-keto-6-deoxymannose-3,5-epimerase-4-reductase [PMID 12881408, 9525924, 8910301]. The coexpression of Arabidopsis thaliana MUR1 and GER1 (encoding for GDP-4-keto-6-deoxymannose-3,5-epimerase-4-reductase) genes in yeast cells led to the production of GDP-Fuc from GDP-Man [PMID 12881408].

Reaction steps:
1. GDP-α-D-mannose => GDP-4-dehydro-α-D-rhamnose + H2O (EC 4.2.1.47; GDPMANDEHYDRA-RXN)
   enzyme: GDP-mannose 4,6-dehydratase, encoded by HanXRQChr11g0325961
2. GDP-4-dehydro-α-D-rhamnose => GDP-4-dehydro-6-deoxy-β-L-galactose (EC 5; FCLEPIM-RXN)
   enzyme: GDP-L-fucose synthase, encoded by HanXRQChr06g0170251, HanXRQChr15g0468821
3. GDP-4-dehydro-6-deoxy-β-L-galactose + NADPH + H+ => GDP-β-L-fucose + NADP+ (EC 1; FCLREDUCT-RXN)
   enzyme: GDP-L-fucose synthase, encoded by HanXRQChr06g0170251, HanXRQChr15g0468821

Genes (3): HanXRQChr11g0325961, HanXRQChr06g0170251, HanXRQChr15g0468821
